Organism: Lupinus albus
Source: MapMan bin assignment (PLAZA 5.0)

Genes assigned to this bin (2):
- Lalb_Chr07g0188161
- Lalb_Chr15g0083681

MapMan bin: Phytohormone action > signalling peptides > NCRP (non-cysteine-rich-peptide) category > CIF-peptide activity > CIF/TWS1-peptide receptor (GSO)
Identifier: 11.10.1.4.3
Parent bin: Phytohormone action > signalling peptides > NCRP (non-cysteine-rich-peptide) category > CIF-peptide activity
